# Homologous recombination - Glaesserella parasuis SH0165
KEGG pathway hap03440
Organism: Glaesserella parasuis SH0165 (Prokaryotes > Bacteria > other Gammaproteobacteria > Glaesserella)
Derived from the reference map by orthology, which does not show that the pathway is active here.
Class: Genetic Information Processing > Replication and repair

[Genes]
* pnp (HAPS_0476): polynucleotide phosphorylase/polyadenylase [K00962; EC 2.7.7.8]
* ruvC (HAPS_0941): holliday junction resolvase [K01159; EC 3.1.21.10]
* dnaB (HAPS_0170): replicative DNA helicase [K02314; EC 5.6.2.3]
* dnaG (HAPS_1195): DNA primase [K02316; EC 2.7.7.101]
* polA (HAPS_0180): DNA polymerase I [K02335; EC 2.7.7.7]
* dnaE (HAPS_1414): DNA polymerase III subunit alpha [K02337; EC 2.7.7.7]
* dnaN (HAPS_1502): DNA polymerase III subunit beta [K02338; EC 2.7.7.7]
* holC (HAPS_1694): DNA polymerase III subunit chi [K02339; EC 2.7.7.7]
* holA (HAPS_0950): DNA polymerase III subunit delta [K02340; EC 2.7.7.7]
* holB (HAPS_1741): DNA polymerase III subunit delta [K02341; EC 2.7.7.7]
* dnaQ (HAPS_0831): DNA polymerase III subunit epsilon [K02342; EC 2.7.7.7]
* dnaX (HAPS_0020): DNA polymerase III subunits gamma and tau [K02343; EC 2.7.7.7]
* holD (HAPS_2031): DNA polymerase III subunit psi [K02344; EC 2.7.7.7]
* priB (HAPS_1070): primosomal replication protein N [K02686]
* ssb (HAPS_0372): single-strand DNA-binding protein [K03111]
* ssb (HAPS_0580): single-strand DNA-binding protein [K03111]
* topB (HAPS_0428): DNA topoisomerase III [K03169; EC 5.6.2.1]
* ruvA (HAPS_1346): holliday junction DNA helicase RuvA [K03550]
* ruvB (HAPS_0995): holliday junction DNA helicase B [K03551; EC 5.6.2.4]
* recA (HAPS_1186): recombination protein RecA [K03553]
* recX (HAPS_1185): regulatory protein [K03565]
* recD (HAPS_2178): ATP-dependent exoDNAse (exonuclease V), alpha subunit - helicase superfamily I member [K03581; EC 3.1.11.5]
* recB (HAPS_1644): exodeoxyribonuclease V, beta subunit [K03582; EC 3.1.11.5]
* recC (HAPS_1734): exodeoxyribonuclease V, gamma subunit [K03583; EC 3.1.11.5]
* recO (HAPS_0132): DNA repair protein RecO (recombination protein O) [K03584]
* recF (HAPS_1595): DNA replication and repair protein RecF [K03629]
* recN (HAPS_1355): DNA repair protein RecN (Recombination protein N) [K03631]
* recQ (HAPS_0012): ATP-dependent DNA helicase RecQ, superfamily II [K03654; EC 5.6.2.4]
* recG (HAPS_1492): ATP-dependent DNA helicase [K03655; EC 5.6.2.4]
* uvrD (HAPS_1067): DNA-dependent helicase II [K03657; EC 5.6.2.4]
* priA (HAPS_1255): primosome assembly protein PriA [K04066; EC 5.6.2.4]
* recR (HAPS_1041): recombination protein RecR [K06187]
* recJ (HAPS_0274): single-stranded-DNA-specific exonuclease [K07462; EC 3.1.-.-]
